EMBL GEMs Desulfurella amilsii TR1: Amino Acid Metabolism
Organism: Desulfurella amilsii TR1
3 reactions and 3 genes.
The model file names no subsystems; reactions are grouped by the subsystem or pathway that their identifiers have in BiGG, VMH, KEGG or MetaCyc, so a group may be only a fragment of its pathway.

- N2-Acetyl-L-ornithine + L-Glutamate <=> N-Acetyl-L-glutamate + Ornithine in the cytosol. Ornithine transacetylase (EC 2.3.1.35), encoded by WP_086034304.1.
- ATP + CoA + 4-Hydroxyphenylacetate => AMP + Diphosphate + 4 Hydroxyphenylacetyl CoA C29H42N7O18P3S in the cytosol. Phenylacetate-CoA ligase (hydroxyphenylacetate) (EC 6.2.1.-), encoded by WP_086034204.1 or WP_086034464.1.
- ATP + CoA + Indole 3 acetate => AMP + Diphosphate + S-2-(indol-3-yl)acetyl-CoA in the cytosol. Phenylacetate-CoA ligase (indoleacetate), encoded by WP_086034204.1 or WP_086034464.1.